Chromatin organisation > organelle machinery > plastid nucleoid-associated activities > DNA-binding factor (PEND)
Aquilegia oxysepala, MapMan bin assignment (PLAZA 5.0)

Identifier: 12.6.2.1
Parent bin: Chromatin organisation > organelle machinery > plastid nucleoid-associated activities

Genes assigned to this bin (1):
- Aqoxy2G01557
